Pathway: Novobiocin biosynthesis - Acidipropionibacterium jensenii
KEGG pathway aji00401
Organism: Acidipropionibacterium jensenii (Prokaryotes > Bacteria > Actinomycetota > Acidipropionibacterium)
Projected from a reference pathway through KEGG orthologs, so not all of it need apply to this organism.
Only part of this genome's gene assignments is listed here.
Class: Metabolism > Biosynthesis of other secondary metabolites

## Reactions
L-Tyrosine <=> 3-(4-Hydroxyphenyl)pyruvate. L-Tyrosine + 2-Oxoglutarate <=> 3-(4-Hydroxyphenyl)pyruvate + L-Glutamate (R00734, EC 2.6.1.9). Catalysed by histidinol-phosphate aminotransferase: hisC (C0Z10_00335), C0Z10_06755.
Prephenate => 3-(4-Hydroxyphenyl)pyruvate. Prephenate + NAD+ <=> 3-(4-Hydroxyphenyl)pyruvate + CO2 + NADH + H+ (R01728, EC 1.3.1.12). Catalysed by prephenate dehydrogenase: C0Z10_06460.
